Organism: Sanguibacter keddieii DSM 10542, genome GCF_000024925.1 (Actinomycetota); 20 of 21 orthologous groups of one pathway present.

- RpsA, Ribosomal protein S1 (COG0539): SKED_RS09895 (WP_012867012.1, 496 aa)
- RpsB, Ribosomal protein S2 (COG0052): SKED_RS11585 (WP_012867345.1, 317 aa)
- RpsC, Ribosomal protein S3 (COG0092): SKED_RS14570 (WP_012867938.1, 276 aa)
- RpsD, Ribosomal protein S4 or related protein (COG0522): SKED_RS08660 (WP_042437894.1, 208 aa)
- RpsE, Ribosomal protein S5 (COG0098): SKED_RS14515 (WP_012867927.1, 223 aa)
- RpsF, Ribosomal protein S6 (COG0360): SKED_RS18600 (WP_012868732.1, 95 aa)
- RpsG, Ribosomal protein S7 (COG0049): SKED_RS14625 (WP_012867950.1, 156 aa)
- RpsH, Ribosomal protein S8 (COG0096): SKED_RS14530 (WP_012867930.1, 132 aa)
- RpsI, Ribosomal protein S9 (COG0103): SKED_RS14405 (WP_012867906.1, 162 aa)
- RpsJ, Ribosomal protein S10 (COG0051): SKED_RS14605 (WP_012867945.1, 102 aa)
- RpsK, Ribosomal protein S11 (COG0100): SKED_RS14465 (WP_012867918.1, 135 aa)
- RpsL, Ribosomal protein S12 (COG0048): SKED_RS14630 (WP_012867951.1, 124 aa)
- RpsM, Ribosomal protein S13 (COG0099): SKED_RS14470 (WP_012867919.1, 124 aa)
- RpsN, Ribosomal protein S14 (COG0199): SKED_RS17930 (WP_012868602.1, 101 aa)
- RpsO, Ribosomal protein S15P/S13E (COG0184): SKED_RS11480 (WP_012867323.1, 89 aa)
- RpsP, Ribosomal protein S16 (COG0228): SKED_RS11650 (WP_012867358.1, 149 aa)
- RpsQ, Ribosomal protein S17 (COG0186): SKED_RS14555 (WP_012867935.1, 100 aa)
- RpsR, Ribosomal protein S18 (COG0238): SKED_RS18590 (WP_012868730.1, 78 aa)
- RpsS, Ribosomal protein S19 (COG0185): SKED_RS14580 (WP_012867940.1, 93 aa)
- RpsT, Ribosomal protein S20 (COG0268): SKED_RS06525 (WP_012866340.1, 86 aa)
Not found in this genome: RpsU (COG0828)

Pathway or system: Ribosome 30S subunit.
